# Glyma.20G223300 targets

Organism: Glycine max
Source: PlantRegMap
Method: promoter scan with the factor's binding motif, no further support

Genes with the motif in their promoter (645):
Glyma.20G123900, Glyma.15G211400, Glyma.16G025700, Glyma.03G202100, Glyma.04G121800, Glyma.11G182400, Glyma.16G049100, Glyma.18G088500, Glyma.11G051600, Glyma.04G178300, Glyma.02G066500, Glyma.03G016800, Glyma.04G178200, Glyma.05G109000, Glyma.14G218000, Glyma.09G204800, Glyma.20G234700, Glyma.09G136900, Glyma.07G251300, Glyma.02G019100, Glyma.20G204400, Glyma.13G367400, Glyma.10G059100, Glyma.15G006900, Glyma.13G241700,
Glyma.02G103100, Glyma.19G004200, Glyma.01G185700, Glyma.01G203900, Glyma.04G190800, Glyma.05G088500, Glyma.15G148000, Glyma.02G051400, Glyma.12G186000, Glyma.08G246400, Glyma.13G102600, Glyma.04G236800, Glyma.09G126700, Glyma.16G166300, Glyma.16G197500, Glyma.17G085800, Glyma.19G240900, Glyma.03G149700, Glyma.12G082100, Glyma.01G037500, Glyma.16G218400, Glyma.08G263800, Glyma.14G177800, Glyma.06G127500, Glyma.19G075700,
Glyma.06G183800, Glyma.14G150200, Glyma.16G098800, Glyma.10G121400, Glyma.13G176900, Glyma.03G043000, Glyma.04G194700, Glyma.08G200500, Glyma.02G303800, Glyma.17G135900, Glyma.07G263000, Glyma.20G033000, Glyma.11G221200, Glyma.14G119200, Glyma.12G176800, Glyma.09G142100, Glyma.01G098900, Glyma.02G067700, Glyma.03G088200, Glyma.14G139900, Glyma.08G318100, Glyma.07G079400, Glyma.18G273100, Glyma.06G321000, Glyma.19G232500,
Glyma.07G196700, Glyma.10G056200, Glyma.04G113100, Glyma.03G124400, Glyma.14G121300, Glyma.05G179200, Glyma.09G090400, Glyma.01G129300, Glyma.11G225600, Glyma.11G177000, Glyma.13G135000, Glyma.05G106100, Glyma.03G233900, Glyma.11G019200, Glyma.15G218800, Glyma.15G171100, Glyma.05G106700, Glyma.02G107100, Glyma.03G238900, Glyma.01G087300, Glyma.16G124700, Glyma.06G262200, Glyma.05G200000, Glyma.06G146500, Glyma.02G151300,
Glyma.19G063500, Glyma.11G041400, Glyma.20G020700, Glyma.13G272200, Glyma.18G104900, Glyma.04G023800, Glyma.19G114600, Glyma.12G121600, Glyma.16G135400, Glyma.20G111000, Glyma.11G021500, Glyma.13G309900, Glyma.05G145100, Glyma.12G141100, Glyma.18G175200, Glyma.13G207000, Glyma.17G120200, Glyma.16G030700, Glyma.07G218300, Glyma.04G073000, Glyma.05G058200, Glyma.10G229500, Glyma.02G222300, Glyma.10G187300, Glyma.02G213900,
Glyma.12G123900, Glyma.12G164300, Glyma.05G248600, Glyma.06G055200, Glyma.06G016100, Glyma.04G096400, Glyma.07G009200, Glyma.11G238800, Glyma.20G207100, Glyma.07G045100, Glyma.12G100000, Glyma.07G018300, Glyma.03G043600, Glyma.08G136900, Glyma.18G119100, Glyma.05G202700, Glyma.18G261000, Glyma.08G267200, Glyma.08G022500, Glyma.16G090500, Glyma.03G235800, Glyma.02G066400, Glyma.08G299900, Glyma.10G190600, Glyma.14G162300,
Glyma.10G144300, Glyma.12G215000, Glyma.09G006100, Glyma.16G196700, Glyma.20G118600, Glyma.09G216200, Glyma.03G254700, Glyma.13G115800, Glyma.16G204700, Glyma.17G215000, Glyma.07G240300, Glyma.19G253900, Glyma.09G245500, Glyma.08G176900, Glyma.10G230800, Glyma.14G079300, Glyma.17G012800, Glyma.04G139900, Glyma.09G189400, Glyma.20G112400, Glyma.13G133800, Glyma.14G129000, Glyma.08G200700, Glyma.06G043800, Glyma.13G211100,
Glyma.15G105600, Glyma.12G135200, Glyma.14G015000, Glyma.12G001400, Glyma.17G208500, Glyma.07G242400, Glyma.12G067400, Glyma.20G204300, Glyma.19G244900, Glyma.10G126400, Glyma.07G180100, Glyma.15G071800, Glyma.02G062300, Glyma.05G182800, Glyma.09G284300, Glyma.03G103000, Glyma.03G204800, Glyma.15G194500, Glyma.10G149200, Glyma.09G276200, Glyma.04G248300, Glyma.13G179500, Glyma.06G011800, Glyma.19G045100, Glyma.04G058500,
Glyma.14G059700, Glyma.02G024700, Glyma.11G016400, Glyma.13G355800, Glyma.20G212600, Glyma.19G206500, Glyma.19G091700, Glyma.02G210300, Glyma.04G219600, Glyma.13G236800, Glyma.20G198800, Glyma.11G004600, Glyma.08G184400, Glyma.13G325500, Glyma.10G056500, Glyma.07G248600, Glyma.18G131300, Glyma.09G110600, Glyma.17G123000, Glyma.17G096000, Glyma.02G168600, Glyma.20G198400, Glyma.04G140300, Glyma.10G105200, Glyma.17G214400,
Glyma.06G054200, Glyma.16G121700, Glyma.18G199700, Glyma.10G086300, Glyma.20G118500, Glyma.18G041000, Glyma.07G021800, Glyma.13G239300, Glyma.20G134600, Glyma.16G209300, Glyma.19G099800, Glyma.06G107200, Glyma.13G041500, Glyma.09G088400, Glyma.02G290200, Glyma.04G114900, Glyma.08G089800, Glyma.16G145600, Glyma.17G214100, Glyma.16G125700, Glyma.16G056300, Glyma.16G169000, Glyma.18G284900, Glyma.18G213100, Glyma.02G250300,
Glyma.11G067300, Glyma.17G087500, Glyma.19G169000, Glyma.07G060300, Glyma.04G037100, Glyma.19G237700, Glyma.06G057200, Glyma.U006000, Glyma.08G130300, Glyma.06G083900, Glyma.17G053200, Glyma.17G008400, Glyma.18G073900, Glyma.17G017200, Glyma.03G177700, Glyma.06G042000, Glyma.04G234500, Glyma.13G248100, Glyma.02G106900, Glyma.13G342600, Glyma.17G132000, Glyma.08G120400, Glyma.19G145900, Glyma.16G120600, Glyma.19G192200,
Glyma.13G027900, Glyma.18G102600, Glyma.07G158900, Glyma.09G128900, Glyma.09G168800, Glyma.12G036100, Glyma.01G049700, Glyma.17G118200, Glyma.03G004000, Glyma.16G091600, Glyma.11G225100, Glyma.12G223000, Glyma.17G048800, Glyma.04G024000, Glyma.20G118300, Glyma.07G137100, Glyma.10G000800, Glyma.07G009300, Glyma.06G101100, Glyma.13G011000, Glyma.14G156200, Glyma.04G104000, Glyma.01G060400, Glyma.08G059400, Glyma.02G016000,
Glyma.19G054900, Glyma.13G329700, Glyma.13G138200, Glyma.10G157700, Glyma.04G246000, Glyma.06G239400, Glyma.20G138400, Glyma.04G181400, Glyma.19G111700, Glyma.01G035900, Glyma.18G258600, Glyma.14G186600, Glyma.06G220500, Glyma.20G106000, Glyma.04G249400, Glyma.16G130300, Glyma.07G096800, Glyma.11G231900, Glyma.13G145900, Glyma.13G262200, Glyma.05G059300, Glyma.19G122000, Glyma.10G062400, Glyma.11G140100, Glyma.11G170300,
Glyma.15G045900, Glyma.16G154500, Glyma.18G188400, Glyma.02G171900, Glyma.11G151500, Glyma.04G081200, Glyma.09G153100, Glyma.04G188800, Glyma.12G039300, Glyma.06G243500, Glyma.01G018300, Glyma.15G188000, Glyma.10G277700, Glyma.06G312700, Glyma.02G025500, Glyma.02G181900, Glyma.11G171400, Glyma.09G096400, Glyma.01G175100, Glyma.09G036200, Glyma.08G072400, Glyma.17G214200, Glyma.19G143500, Glyma.19G065600, Glyma.04G135900,
Glyma.02G309000, Glyma.19G188600, Glyma.02G072700, Glyma.08G015500, Glyma.14G141100, Glyma.01G015300, Glyma.19G093200, Glyma.U041400, Glyma.17G023700, Glyma.10G082100, Glyma.02G160300, Glyma.15G004800, Glyma.11G123000, Glyma.07G199500, Glyma.10G055900, Glyma.06G284400, Glyma.07G098200, Glyma.12G033100, Glyma.01G207400, Glyma.01G062500, Glyma.15G209400, Glyma.02G211900, Glyma.14G220400, Glyma.07G200400, Glyma.08G337500,
Glyma.16G068000, Glyma.18G071200, Glyma.10G035200, Glyma.07G050400, Glyma.07G191900, Glyma.13G032200, Glyma.04G131900, Glyma.16G207600, Glyma.09G092000, Glyma.02G153600, Glyma.14G030400, Glyma.03G218600, Glyma.06G047500, Glyma.17G214900, Glyma.02G041200, Glyma.13G038300, Glyma.19G101800, Glyma.09G125400, Glyma.01G126600, Glyma.09G054900, Glyma.16G092200, Glyma.09G284500, Glyma.06G296300, Glyma.09G066400, Glyma.19G184000,
Glyma.13G321600, Glyma.18G199500, Glyma.03G221600, Glyma.12G174500, Glyma.13G216300, Glyma.02G115900, Glyma.13G028200, Glyma.01G156300, Glyma.17G035300, Glyma.13G050300, Glyma.09G080200, Glyma.09G105400, Glyma.13G269900, Glyma.06G151800, Glyma.13G349000, Glyma.01G101700, Glyma.04G213100, Glyma.08G137200, Glyma.15G189100, Glyma.01G241000, Glyma.04G219700, Glyma.14G149800, Glyma.15G213500, Glyma.10G229600, Glyma.06G082000,
Glyma.20G061500, Glyma.03G106300, Glyma.03G251000, Glyma.17G026200, Glyma.07G154900, Glyma.07G243400, Glyma.20G020600, Glyma.17G078300, Glyma.U040900, Glyma.20G020100, Glyma.10G177600, Glyma.20G190600, Glyma.09G252200, Glyma.18G073700, Glyma.09G073000, Glyma.09G203400, Glyma.11G068000, Glyma.09G048400, Glyma.11G098900, Glyma.04G221900, Glyma.02G173900, Glyma.U004600, Glyma.09G124200, Glyma.15G152000, Glyma.04G167600,
Glyma.10G197600, Glyma.17G026300, Glyma.15G226000, Glyma.05G008100, Glyma.13G128900, Glyma.11G118700, Glyma.11G139500, Glyma.06G059300, Glyma.18G058200, Glyma.02G026400, Glyma.14G003800, Glyma.13G164200, Glyma.14G205100, Glyma.14G154400, Glyma.03G150000, Glyma.19G248900, Glyma.10G028200, Glyma.09G239200, Glyma.11G253600, Glyma.03G201800, Glyma.12G171500, Glyma.13G068400, Glyma.01G001600, Glyma.14G177000, Glyma.13G343800,
Glyma.10G129300, Glyma.16G036100, Glyma.07G131500, Glyma.14G107000, Glyma.16G099900, Glyma.07G040200, Glyma.11G064200, Glyma.15G184400, Glyma.17G214500, Glyma.20G124600, Glyma.15G044400, Glyma.14G123500, Glyma.10G162600, Glyma.06G114300, Glyma.06G058900, Glyma.11G179800, Glyma.20G114600, Glyma.10G280200, Glyma.09G155600, Glyma.10G104000, Glyma.12G031600, Glyma.12G091900, Glyma.09G268200, Glyma.13G069400, Glyma.02G168300,
Glyma.18G284800, Glyma.08G068600, Glyma.13G314700, Glyma.18G148500, Glyma.10G207300, Glyma.03G039900, Glyma.19G230800, Glyma.13G143100, Glyma.15G226500, Glyma.17G032000, Glyma.19G033400, Glyma.13G053900, Glyma.02G187600, Glyma.18G288400, Glyma.12G009900, Glyma.12G063100, Glyma.13G039500, Glyma.07G165800, Glyma.11G107800, Glyma.08G214100, Glyma.07G266300, Glyma.17G003000, Glyma.07G032600, Glyma.02G221400, Glyma.08G363900,
Glyma.14G144500, Glyma.10G237200, Glyma.13G071600, Glyma.08G226900, Glyma.10G267600, Glyma.15G214300, Glyma.03G141300, Glyma.09G274000, Glyma.13G142300, Glyma.04G060800, Glyma.05G032000, Glyma.19G183400, Glyma.17G056500, Glyma.02G071100, Glyma.04G004400, Glyma.15G183200, Glyma.14G188000, Glyma.03G194500, Glyma.06G242800, Glyma.05G205900, Glyma.04G089700, Glyma.05G203700, Glyma.08G234700, Glyma.08G105400, Glyma.13G372700,
Glyma.16G197700, Glyma.05G050000, Glyma.08G359600, Glyma.08G277200, Glyma.03G000200, Glyma.12G072200, Glyma.03G112600, Glyma.13G215900, Glyma.17G030500, Glyma.20G150600, Glyma.12G077700, Glyma.12G193100, Glyma.20G056900, Glyma.12G008700, Glyma.08G264900, Glyma.17G257100, Glyma.18G152700, Glyma.12G079500, Glyma.17G051700, Glyma.03G069000, Glyma.02G062700, Glyma.16G136900, Glyma.06G211700, Glyma.13G018100, Glyma.11G108300,
Glyma.05G072400, Glyma.17G050500, Glyma.13G154000, Glyma.03G022500, Glyma.02G026000, Glyma.13G193300, Glyma.19G087600, Glyma.12G181800, Glyma.20G030200, Glyma.10G096700, Glyma.08G301300, Glyma.15G010000, Glyma.14G051100, Glyma.10G040700, Glyma.17G246300, Glyma.09G010900, Glyma.13G193400, Glyma.09G252700, Glyma.16G144700, Glyma.20G099300, Glyma.17G195200, Glyma.14G033200, Glyma.10G181600, Glyma.04G094600, Glyma.10G255000,
Glyma.07G166600, Glyma.10G138700, Glyma.05G053400, Glyma.19G205000, Glyma.14G024600, Glyma.14G145200, Glyma.19G261200, Glyma.12G149300, Glyma.13G197100, Glyma.04G078700, Glyma.15G203200, Glyma.19G111800, Glyma.07G086500, Glyma.10G272500, Glyma.01G139800, Glyma.06G290800, Glyma.10G162300, Glyma.11G028000, Glyma.03G044000, Glyma.19G164900, Glyma.14G056700, Glyma.08G349900, Glyma.05G141500, Glyma.10G001500, Glyma.05G219900,
Glyma.05G004200, Glyma.05G203000, Glyma.08G252100, Glyma.04G156000, Glyma.01G097800, Glyma.09G013600, Glyma.06G136600, Glyma.14G170500, Glyma.16G017400, Glyma.04G157200, Glyma.13G001200, Glyma.01G095500, Glyma.19G184600, Glyma.03G102100, Glyma.15G073500, Glyma.18G240000, Glyma.18G245500, Glyma.02G137000, Glyma.02G298800, Glyma.10G243800
